MapMan bin: protein > synthesis > ribosomal protein > eukaryotic > 60S subunit > L21
Species: Chlamydomonas reinhardtii
Database: MapMan bin assignment (MapMan 3, JGI v5.5)
Identifier: 29.2.1.2.2.21
Parent bin: protein > synthesis > ribosomal protein > eukaryotic > 60S subunit

Genes assigned to this bin (1):
- CHLRE_06g278135v5 (uncharacterized protein)
